Pathway: Arginine biosynthesis - Mannheimia pernigra 17CN0883
KEGG pathway mpeg00220
Organism: Mannheimia pernigra 17CN0883 (Prokaryotes > Bacteria > other Gammaproteobacteria > Mannheimia)
Genes are placed on KEGG's reference pathway by orthology. The organism may not use every step.
Class: Metabolism > Amino acid metabolism

[Ornithine biosynthesis, glutamate => ornithine (module M00028, complete in this genome)]
Step 1: L-Glutamate => N-Acetyl-L-glutamate. Acetyl-CoA + L-Glutamate <=> CoA + N-Acetyl-L-glutamate (R00259, EC 2.3.1.1). Catalysed by amino-acid N-acetyltransferase: argA (HV560_07540).
Step 2: N-Acetyl-L-glutamate => N-Acetyl-L-glutamate 5-phosphate. ATP + N-Acetyl-L-glutamate <=> ADP + N-Acetyl-L-glutamate 5-phosphate (R02649, EC 2.7.2.8). Catalysed by acetylglutamate kinase: argB (HV560_09780).
Step 3: N-Acetyl-L-glutamate 5-phosphate => N-Acetyl-L-glutamate 5-semialdehyde. N-Acetyl-L-glutamate 5-semialdehyde + Orthophosphate + NADP+ <=> N-Acetyl-L-glutamate 5-phosphate + NADPH + H+ (R03443, EC 1.2.1.38). Catalysed by N-acetyl-gamma-glutamyl-phosphate reductase: argC (HV560_09785).
Step 4: N-Acetyl-L-glutamate 5-semialdehyde => N-Acetylornithine. N-Acetylornithine + 2-Oxoglutarate <=> N-Acetyl-L-glutamate 5-semialdehyde + L-Glutamate (R02283, EC 2.6.1.11). Catalysed by acetylornithine/N-succinyldiaminopimelate aminotransferase: HV560_09775.
Step 5: N-Acetylornithine => L-Ornithine. N-Acetylornithine + H2O <=> Acetate + L-Ornithine (R00669, EC 3.5.1.16). Catalysed by acetylornithine deacetylase: argE (HV560_00215).

[Arginine biosynthesis, ornithine => arginine (module M00844, complete in this genome)]
Step 1: Carbamoyl phosphate + L-Ornithine => L-Citrulline. Carbamoyl phosphate + L-Ornithine <=> Orthophosphate + L-Citrulline (R01398, EC 2.1.3.3). Catalysed by ornithine carbamoyltransferase: HV560_00720.
Step 2: L-Citrulline + L-Aspartate => N-(L-Arginino)succinate. ATP + L-Citrulline + L-Aspartate <=> AMP + Diphosphate + N-(L-Arginino)succinate (R01954, EC 6.3.4.5). Catalysed by argininosuccinate synthase: argG (HV560_08585).
Step 3: N-(L-Arginino)succinate => L-Arginine + Fumarate. N-(L-Arginino)succinate <=> Fumarate + L-Arginine (R01086, EC 4.3.2.1). Catalysed by argininosuccinate lyase: argH (HV560_00040).

[Further reactions]
N-Acetyl-L-citrulline => L-Citrulline. N-Acetyl-L-citrulline + H2O <=> Acetate + L-Citrulline (R09107, EC 3.5.1.16). Catalysed by acetylornithine deacetylase: argE.
Ammonia => L-Glutamine. ATP + L-Glutamate + Ammonia <=> ADP + Orthophosphate + L-Glutamine (R00253, EC 6.3.1.2). Catalysed by glutamine synthetase: glnA (HV560_03235).
Ammonia <=> Carbamoyl phosphate. ATP + Ammonia + HCO3- <=> ADP + Carbamoyl phosphate + H2O (R00150, EC 2.7.2.2). Catalysed by carbamate kinase: arcC (HV560_08510).
L-Glutamate <=> Ammonia. L-Glutamate + NADP+ + H2O <=> 2-Oxoglutarate + Ammonia + NADPH + H+ (R00248, EC 1.4.1.4). Catalysed by glutamate dehydrogenase (NADP+): gdhA (HV560_07440).
2-Oxoglutarate => L-Glutamate. L-Alanine + 2-Oxoglutarate <=> Pyruvate + L-Glutamate (R00258, EC 2.6.1.2). Catalysed by alanine-synthesizing transaminase: HV560_09855.
2-Oxoglutarate => L-Glutamate. L-Aspartate + 2-Oxoglutarate <=> Oxaloacetate + L-Glutamate (R00355, EC 2.6.1.1). Catalysed by aspartate aminotransferase: HV560_08020.

[Compounds on the reference map, across all species]
CO2; Ammonia; L-Glutamate; 2-Oxoglutarate; L-Aspartate; L-Arginine; L-Glutamine; L-Ornithine; Urea; Fumarate; Carbamoyl phosphate; L-Citrulline; N-Acetylornithine; N-Acetyl-L-glutamate; Urea-1-carboxylate; N-Acetyl-L-glutamate 5-semialdehyde; N-(L-Arginino)succinate; N-Acetyl-L-glutamate 5-phosphate; N-Acetyl-L-citrulline; LysW-L-glutamate; LysW-L-glutamyl 5-phosphate; LysW-L-glutamate 5-semialdehyde; LysW-L-ornithine

[Modules complete in this genome]
Ornithine biosynthesis, glutamate => ornithine (M00028)
Arginine biosynthesis, ornithine => arginine (M00844)

[Related pathways]
Citrate cycle (TCA cycle); Pyrimidine metabolism; Alanine, aspartate and glutamate metabolism; Arginine and proline metabolism; D-Amino acid metabolism; Nitrogen metabolism
